A KEGG organism pathway
Organism: Deinococcus radiopugnans (Prokaryotes > Bacteria > Deinococcota > Deinococcus)
Derived from the reference map by orthology, which does not show that the pathway is active here.

[Reaction sequence 1]
(1) UDP => dUDP. dUDP + Thioredoxin disulfide + H2O <=> Thioredoxin + UDP (R02018, EC 1.17.4.1). Catalysed by ribonucleoside-diphosphate reductase alpha chain: QR90_15435, QR90_01910; ribonucleoside-diphosphate reductase beta chain: QR90_01915.
(2) dUDP <=> dUTP. ATP + dUDP <=> ADP + dUTP (R02331, EC 2.7.4.6). Catalysed by nucleoside-diphosphate kinase: QR90_12935.
(3) dUTP => dUMP. dUTP + H2O <=> dUMP + Diphosphate (R02100, EC 3.6.1.23). Catalysed by dUTP diphosphatase: QR90_07575.
(4) dUMP => dTMP. dUMP + 5,10-Methylenetetrahydrofolate <=> Dihydrofolate + dTMP (R02101, EC 2.1.1.45). Catalysed by thymidylate synthase: QR90_15530.
(5) dTMP => dTDP. ATP + dTMP <=> ADP + dTDP (R02094, EC 2.7.4.9). Catalysed by dTMP kinase: QR90_09705.
(6) dTDP <=> dTTP. ATP + dTDP <=> ADP + dTTP (R02093, EC 2.7.4.6). Catalysed by nucleoside-diphosphate kinase: QR90_12935.

[Reaction sequence 2]
(1) UMP <=> UDP. ATP + UMP <=> ADP + UDP (R00158, EC 2.7.4.22). Catalysed by uridylate kinase: pyrH (QR90_09195).
(2) UDP <=> UTP. ATP + UDP <=> ADP + UTP (R00156, EC 2.7.4.6). Catalysed by nucleoside-diphosphate kinase: QR90_12935.
(3) UTP => CTP. ATP + UTP + Ammonia <=> ADP + Orthophosphate + CTP (R00571, EC 6.3.4.2). Catalysed by CTP synthase: pyrG (QR90_02620). Alternatively: ATP + UTP + L-Glutamine + H2O <=> ADP + Orthophosphate + CTP + L-Glutamate (R00573, EC 6.3.4.2). Catalysed by CTP synthase: pyrG.
(4) CTP <=> CDP. ATP + CDP <=> ADP + CTP (R00570, EC 2.7.4.6). Catalysed by nucleoside-diphosphate kinase: QR90_12935.

[Reaction sequence 3]
(1) ADP => dADP. dADP + Thioredoxin disulfide + H2O <=> Thioredoxin + ADP (R02017, EC 1.17.4.1). Catalysed by ribonucleoside-diphosphate reductase alpha chain: QR90_15435, QR90_01910; ribonucleoside-diphosphate reductase beta chain: QR90_01915.
(2) dADP => dATP. ATP + dADP <=> ADP + dATP (R01137, EC 2.7.4.6). Catalysed by nucleoside-diphosphate kinase: QR90_12935.
(3) New starting compound: GDP => dGDP. dGDP + Thioredoxin disulfide + H2O <=> GDP + Thioredoxin (R02019, EC 1.17.4.1). Catalysed by ribonucleoside-diphosphate reductase alpha chain: QR90_15435, QR90_01910; ribonucleoside-diphosphate reductase beta chain: QR90_01915.
(4) dGDP => dGTP. ATP + dGDP <=> ADP + dGTP (R01857, EC 2.7.4.6). Catalysed by nucleoside-diphosphate kinase: QR90_12935.
(5) New starting compound: CDP => dCDP. dCDP + Thioredoxin disulfide + H2O <=> Thioredoxin + CDP (R02024, EC 1.17.4.1). Catalysed by ribonucleoside-diphosphate reductase alpha chain: QR90_15435, QR90_01910; ribonucleoside-diphosphate reductase beta chain: QR90_01915.
(6) dCDP <=> dCTP. ATP + dCDP <=> ADP + dCTP (R02326, EC 2.7.4.6). Catalysed by nucleoside-diphosphate kinase: QR90_12935.
(7) New starting compound: UDP => dUDP. Reaction R02018 (QR90_15435, QR90_01910, QR90_01915), as in step 1 of reaction sequence 1.
(8) dUDP <=> dUTP. Reaction R02331 (QR90_12935), as in step 2 of reaction sequence 1.

[Reaction sequence 4]
(1) L-Glutamine => Carbamoyl phosphate. 2 ATP + L-Glutamine + HCO3- + H2O <=> 2 ADP + Orthophosphate + L-Glutamate + Carbamoyl phosphate (R00575, EC 6.3.5.5). Catalysed by carbamoyl-phosphate synthase large subunit: carB (QR90_13440); carbamoyl-phosphate synthase small subunit: QR90_03010.
(2) Carbamoyl phosphate => N-Carbamoyl-L-aspartate. Carbamoyl phosphate + L-Aspartate <=> Orthophosphate + N-Carbamoyl-L-aspartate (R01397, EC 2.1.3.2). Catalysed by aspartate carbamoyltransferase catalytic subunit: QR90_01285.
(3) N-Carbamoyl-L-aspartate <=> (S)-Dihydroorotate. (S)-Dihydroorotate + H2O <=> N-Carbamoyl-L-aspartate (R01993, EC 3.5.2.3). Catalysed by dihydroorotase: QR90_01150.
(4) (S)-Dihydroorotate <=> Orotate. (S)-Dihydroorotate + Quinone <=> Orotate + Hydroquinone (R01868, EC 1.3.5.2). Catalysed by dihydroorotate dehydrogenase: QR90_07535.
(5) Orotate + 5-Phospho-alpha-D-ribose 1-diphosphate <=> Orotidine 5'-phosphate. Orotidine 5'-phosphate + Diphosphate <=> Orotate + 5-Phospho-alpha-D-ribose 1-diphosphate (R01870, EC 2.4.2.10). Catalysed by orotate phosphoribosyltransferase: QR90_11005.
(6) Orotidine 5'-phosphate => UMP. Orotidine 5'-phosphate <=> UMP + CO2 (R00965, EC 4.1.1.23). Catalysed by orotidine-5'-phosphate decarboxylase: QR90_01550.

[Further reactions]
Uracil => UMP. UMP + Diphosphate <=> Uracil + 5-Phospho-alpha-D-ribose 1-diphosphate (R00966, EC 2.4.2.9). Catalysed by uracil phosphoribosyltransferase: upp (QR90_05165); pyrimidine operon attenuation protein / uracil phosphoribosyltransferase: QR90_01280.
UMP => Uridine. UMP + H2O <=> Uridine + Orthophosphate (R00963, EC 3.1.3.5). Catalysed by 5'-nucleotidase: QR90_10730; 5'/3'-nucleotidase: QR90_06900; 5'-nucleotidase / UDP-sugar diphosphatase: QR90_03800.
Uridine => UMP. ATP + Uridine <=> ADP + UMP (R00964, EC 2.7.1.48). Catalysed by uridine kinase: QR90_13550, QR90_10080.
Uracil <=> Pseudouridine 5'-phosphate. Uracil + D-Ribose 5-phosphate <=> Pseudouridine 5'-phosphate + H2O (R01055, EC 4.2.1.70). Catalysed by pseudouridylate synthase: QR90_14305.
Uridine => UMP. UTP + Uridine <=> UDP + UMP (R00967). Catalysed by uridine kinase: QR90_13550, QR90_10080.
Uridine => UMP. GTP + Uridine <=> GDP + UMP (R00968, EC 2.7.1.48). Catalysed by uridine kinase: QR90_13550, QR90_10080.
Uridine => UMP. ITP + Uridine <=> IDP + UMP (R00970). Catalysed by uridine kinase: QR90_13550, QR90_10080.
Uridine => UMP. dGTP + Uridine <=> dGDP + UMP (R01880). Catalysed by uridine kinase: QR90_13550, QR90_10080.
Uridine => UMP. dTTP + Uridine <=> dTDP + UMP (R02097). Catalysed by uridine kinase: QR90_13550, QR90_10080.
Uridine => UMP. dCTP + Uridine <=> dCDP + UMP (R02327). Catalysed by uridine kinase: QR90_13550, QR90_10080.
Uridine => UMP. dUTP + Uridine <=> dUDP + UMP (R02332). Catalysed by uridine kinase: QR90_13550, QR90_10080.
dUMP => dUDP. ATP + dUMP <=> ADP + dUDP (R02098, EC 2.7.4.9). Catalysed by dTMP kinase: QR90_09705.
dUMP => Deoxyuridine. dUMP + H2O <=> Deoxyuridine + Orthophosphate (R02102, EC 3.1.3.5). Catalysed by 5'-nucleotidase: QR90_10730; 5'/3'-nucleotidase: QR90_06900; 5'-nucleotidase / UDP-sugar diphosphatase: QR90_03800.
dTMP => Thymidine. dTMP + H2O <=> Thymidine + Orthophosphate (R01569, EC 3.1.3.5). Catalysed by 5'-nucleotidase: QR90_10730; 5'/3'-nucleotidase: QR90_06900; 5'-nucleotidase / UDP-sugar diphosphatase: QR90_03800.
dTTP => dTMP. dTTP + H2O <=> dTMP + Diphosphate (R11323, EC 3.6.1.-). Catalysed by nucleoside triphosphate pyrophosphatase: QR90_01700.
UTP => UMP. UTP + H2O <=> UMP + Diphosphate (R00662, EC 3.6.1.-). Catalysed by nucleoside triphosphate pyrophosphatase: QR90_01700.
CTP => CMP. CTP + H2O <=> CMP + Diphosphate (R00515, EC 3.6.1.-). Catalysed by nucleoside triphosphate pyrophosphatase: QR90_01700.
Cytidine => CMP. ATP + Cytidine <=> ADP + CMP (R00513, EC 2.7.1.48). Catalysed by uridine kinase: QR90_13550, QR90_10080.
CMP => Cytidine. CMP + H2O <=> Cytidine + Orthophosphate (R00511, EC 3.1.3.5). Catalysed by 5'-nucleotidase: QR90_10730; 5'/3'-nucleotidase: QR90_06900; 5'-nucleotidase / UDP-sugar diphosphatase: QR90_03800.
Cytidine => CMP. UTP + Cytidine <=> UDP + CMP (R00516). Catalysed by uridine kinase: QR90_13550, QR90_10080.
CMP <=> CDP. ATP + CMP <=> ADP + CDP (R00512, EC 2.7.4.25). Catalysed by CMP/dCMP kinase: QR90_02395.
dCMP => Deoxycytidine. dCMP + H2O <=> Deoxycytidine + Orthophosphate (R01664, EC 3.1.3.5). Catalysed by 5'-nucleotidase: QR90_10730; 5'/3'-nucleotidase: QR90_06900; 5'-nucleotidase / UDP-sugar diphosphatase: QR90_03800.
Deoxycytidine => dCMP. ATP + Deoxycytidine <=> ADP + dCMP (R01666, EC 2.7.1.74). Catalysed by deoxyadenosine/deoxycytidine kinase: QR90_13230.
dCMP <=> dCDP. ATP + dCMP <=> ADP + dCDP (R01665, EC 2.7.4.25). Catalysed by CMP/dCMP kinase: QR90_02395.
2'-Deoxy-5-hydroxymethylcytidine-5'-diphosphate => 2'-Deoxy-5-hydroxymethylcytidine-5'-triphosphate. 2'-Deoxy-5-hydroxymethylcytidine-5'-diphosphate + ATP <=> 2'-Deoxy-5-hydroxymethylcytidine-5'-triphosphate + ADP (R00139, EC 2.7.4.6). Catalysed by nucleoside-diphosphate kinase: QR90_12935.
Deoxycytidine => Deoxyuridine. Deoxycytidine + H2O <=> Deoxyuridine + Ammonia (R02485, EC 3.5.4.5). Catalysed by cytidine deaminase: QR90_03525.
dCTP => dUTP. dCTP + H2O <=> dUTP + Ammonia (R02325, EC 3.5.4.13). Catalysed by dCTP deaminase: dcd (QR90_00880).
Cytidine => CMP. GTP + Cytidine <=> GDP + CMP (R00517, EC 2.7.1.48). Catalysed by uridine kinase: QR90_13550, QR90_10080.
Cytidine => CMP. dATP + Cytidine <=> dADP + CMP (R01548). Catalysed by uridine kinase: QR90_13550, QR90_10080.
Cytidine => Uridine. Cytidine + H2O <=> Uridine + Ammonia (R01878, EC 3.5.4.5). Catalysed by cytidine deaminase: QR90_03525.
Cytidine => CMP. dGTP + Cytidine <=> dGDP + CMP (R02091). Catalysed by uridine kinase: QR90_13550, QR90_10080.
Cytidine => CMP. dCTP + Cytidine <=> dCDP + CMP (R02371). Catalysed by uridine kinase: QR90_13550, QR90_10080.
Cytidine => CMP. dUTP + Cytidine <=> dUDP + CMP (R02372). Catalysed by uridine kinase: QR90_13550, QR90_10080.
2',3'-Cyclic UMP => 3'-UMP. 2',3'-Cyclic UMP + H2O <=> 3'-UMP (R03538, EC 3.1.4.16). Catalysed by 2',3'-cyclic-nucleotide 2'-phosphodiesterase / 3'-nucleotidase: cpdB (QR90_04695); 2',3'-cyclic-nucleotide 2'-phosphodiesterase / phosphoenolpyruvate phosphatase: QR90_09315.
3'-UMP => Uridine. 3'-UMP + H2O <=> Uridine + Orthophosphate (R01877, EC 3.1.3.6). Catalysed by 2',3'-cyclic-nucleotide 2'-phosphodiesterase / 3'-nucleotidase: cpdB; 5'/3'-nucleotidase: QR90_06900.
2',3'-Cyclic CMP => 3'-CMP. 2',3'-Cyclic CMP + H2O <=> 3'-CMP (R03929, EC 3.1.4.16). Catalysed by 2',3'-cyclic-nucleotide 2'-phosphodiesterase / 3'-nucleotidase: cpdB; 2',3'-cyclic-nucleotide 2'-phosphodiesterase / phosphoenolpyruvate phosphatase: QR90_09315.
3'-CMP => Cytidine. 3'-CMP + H2O <=> Cytidine + Orthophosphate (R02370, EC 3.1.3.6). Catalysed by 2',3'-cyclic-nucleotide 2'-phosphodiesterase / 3'-nucleotidase: cpdB; 5'/3'-nucleotidase: QR90_06900.

This pathway is Pyrimidine metabolism - Deinococcus radiopugnans.
KEGG pathway dsw00240
Class: Metabolism > Nucleotide metabolism

[Modules complete in this genome]
Pyrimidine ribonucleotide biosynthesis, UMP => UDP/UTP,CDP/CTP (M00052)
Deoxyribonucleotide biosynthesis, ADP/GDP/CDP/UDP => dATP/dGTP/dCTP/dUTP (M00053)
Pyrimidine deoxyribonucleotide biosynthesis, UDP => dTTP (M00938)
